# Secondary metabolism > terpenoids > terpene biosynthesis > mono-/sesquiterpene-/diterpene synthase

Organism: Capsicum annuum
Source: MapMan bin assignment (PLAZA 5.0)

Genes assigned to this bin (58):
CAN.G198.23, CAN.G523.3, CAN.G295.14, CAN.G152.5, CAN.G185.33, CAN.G307.18, CAN.G135.18, CAN.G424.97, CAN.G135.22, CAN.G20.33, CAN.G1174.1, CAN.G459.15, CAN.G1198.4, CAN.G459.14, CAN.G1507.5, CAN.G1155.10, CAN.G134.87, CAN.G8755.1, CAN.G289.34, CAN.G681.20, CAN.G459.13, CAN.G4.7, CAN.G1044.1, CAN.G198.25, CAN.G997.1,
CAN.G2357.1, CAN.G459.11, CAN.G582.13, CAN.G459.10, CAN.G523.10, CAN.G531.7, CAN.G58.19, CAN.G523.1, CAN.G135.7, CAN.G997.12, CAN.G424.96, CAN.G411.69, CAN.G1248.19, CAN.G135.9, CAN.G1258.2, CAN.G424.93, CAN.G883.15, CAN.G523.4, CAN.G132.22, CAN.G883.14, CAN.G643.9, CAN.G459.7, CAN.G377.28, CAN.G926.2, CAN.G172.4,
CAN.G459.9, CAN.G1155.9, CAN.G1606.3, CAN.G523.2, CAN.G377.26, CAN.G1507.2, CAN.G883.18, CAN.G377.20

Identifier: 9.1.4.2
Parent bin: Secondary metabolism > terpenoids > terpene biosynthesis
